One subsystem of EMBL GEMs Pontibacillus chungwhensis BH030062, a genome-scale metabolic model of Pontibacillus chungwhensis BH030062: 4 reactions and 4 genes.
The model file names no subsystems; reactions are grouped by the subsystem or pathway that their identifiers have in BiGG, VMH, KEGG or MetaCyc, so a group may be only a fragment of its pathway.

1. Beta-fructofuranosidase
   H2O + Alpha,alpha'-Trehalose 6-phosphate -> D-Fructose + D-Glucose 6-phosphate  (cytosol)
   Genes: WP_036786133.1

2. Maltose 6  phosphate glucosidase, EC 3.2.1.122
   H2O + Maltose 6'-phosphate -> D-Glucose 6-phosphate + D-Glucose  (cytosol)
   Genes: WP_036786133.1

3. Alpha glucosidase, EC 3.2.1.20
   H2O + Maltose -> 2 D-Glucose  (cytosol)
   Genes: WP_036779688.1 or WP_036783406.1

4. Maltose phosphorylase, EC 2.4.1.8
   Maltose + Phosphate -> D-Glucose + Beta D Glucose 1 phosphate  (cytosol)
   Genes: WP_036784986.1

Subsystem: Starch and sucrose metabolism